Receptor: GLG1
Organism: Equus caballus

Ligands in cell-cell communication lists:
- FGF18: listed by ConnectomeDB2025; inferred from the human pair; PMID 20023171
- SELE (E-selectin): listed by ConnectomeDB2025; inferred from the human pair; PMID 11404363